EMBL GEMs Virgibacillus dokdonensis Marseille P2545: Nucleotides and nucleic acids
Organism: Virgibacillus dokdonensis Marseille P2545
9 reactions and 7 genes.
The model file names no subsystems; reactions are grouped by the subsystem or pathway that their identifiers have in BiGG, VMH, KEGG or MetaCyc, so a group may be only a fragment of its pathway.

1. Deoxycytidine kinase (ADADir), EC 2.7.1.145, 2.7.1.213, 2.7.1.74
   ATP + Deoxycytidine -> ADP + DCMP + H+  (cytosol)
   Genes: WP_077702105.1

2. Deoxyinosine kinase (DINSK)
   ATP + Deoxyinosine -> ADP + DIMP  (cytosol)
   Genes: WP_077702106.1

3. NAD kinase  GTP (NADK1), EC 2.7.1.23
   GTP + Nicotinamide adenine dinucleotide -> GDP + H+ + Nicotinamide adenine dinucleotide phosphate  (cytosol)
   Genes: WP_077703108.1

4. NAD kinase  dATP (NADK2), EC 2.7.1.23
   DATP + Nicotinamide adenine dinucleotide -> DADP + H+ + Nicotinamide adenine dinucleotide phosphate  (cytosol)
   Genes: WP_077703108.1

5. NAD kinase  dGTP (NADK3), EC 2.7.1.23
   DGTP + Nicotinamide adenine dinucleotide -> DGDP + H+ + Nicotinamide adenine dinucleotide phosphate  (cytosol)
   Genes: WP_077703108.1

6. NAD kinase  dCTP (NADK4), EC 2.7.1.23
   DCTP + Nicotinamide adenine dinucleotide -> DCDP + H+ + Nicotinamide adenine dinucleotide phosphate  (cytosol)
   Genes: WP_077703108.1

7. NAD kinase  dTTP (NADK5), EC 2.7.1.23
   DTTP + Nicotinamide adenine dinucleotide -> DTDP + H+ + Nicotinamide adenine dinucleotide phosphate  (cytosol)
   Genes: WP_077703108.1

8. Phosphoribosylformylglycinamidine synthase (PRFGS_1), EC 6.3.5.3
   ATP + N2-Formyl-N1-(5-phospho-D-ribosyl)glycinamide + L-Glutamine + H2O -> ADP + 2-(Formamido)-N1-(5-phospho-D-ribosyl)acetamidine + L-Glutamate + 2 H+ + Phosphate  (cytosol)
   Genes: WP_077702611.1 and WP_077702612.1 and WP_077702613.1

9. Phosphoribosylaminoimidazole synthetase (PRAIS_1), EC 6.3.3.1
   ATP + 2-(Formamido)-N1-(5-phospho-D-ribosyl)acetamidine -> ADP + 5-amino-1-(5-phospho-D-ribosyl)imidazole + H+ + Phosphate  (cytosol)
   Genes: WP_077702614.1

Genes: WP_077702105.1, WP_077702106.1, WP_077703108.1, WP_077702614.1, WP_077702611.1, WP_077702612.1, WP_077702613.1